Pathway: Efferocytosis - Cervus canadensis (wapiti)
KEGG pathway ccad04148
Organism: Cervus canadensis (wapiti) (Eukaryotes > Animals > Mammals > Artiodactyla)
Projected from a reference pathway through KEGG orthologs, so not all of it need apply to this organism.
Class: Cellular Processes > Transport and catabolism

[Interactions and regulation (reference wiring, genes placed by orthology)]
* CASP3 activates XKR8 group (XKR8, XKR9, XKR7, XKR4, XKR6).
* CASP3 inhibits ATP8A1 group (ATP8A1, ATP8A2, ATP11C, ATP11B, ATP11A, 122447296 [DRS2]).
* XKR8 group changes state to Phosphatidylserine.
* Phosphatidylserine binds MFGE8, GAS6, PROS1, ADGRB1, TIMD4 group (TIMD4, 122439381 [HAVCR1], 122439640 [HAVCR1], 122439642 [HAVCR1], 122440817 [HAVCR1], 122440818 [HAVCR1], 122439637 [HAVCR2]), AGER and STAB1/STAB2.
* MFGE8 binds ITGAV.
* ITGAV binds ITGB3/ITGB5.
* ITGB3/ITGB5 binds PTK2.
* PTK2 phosphorylates BCAR1.
* BCAR1 binds CRK/CRKL.
* CRK/CRKL activates DOCK1 by binding.
* DOCK1 activates RAC1/122448567 [RAC1].
* RAC1/122448567 [RAC1] activates ABCA1.
* GAS6 binds MERTK, AXL and TYRO3.
* MERTK indirectly activates MAPK3/MAPK1/122447261 [ERK].
* MAPK3/MAPK1/122447261 [ERK] indirectly induces expression of PTGS2 and ATP2A2/ATP2A1/ATP2A3.
* PTGS2 indirectly activates Prostaglandin E2.
* Prostaglandin E2 activates PTGER2/PTGER4.
* PTGER2/PTGER4 indirectly activates CREB1.
* CREB1 induces expression of TGFB1.
* ATP2A2/ATP2A1/ATP2A3 indirectly inhibits CAMK2D group (CAMK2D, CAMK2B, CAMK2A, CAMK2G).
* CAMK2D group phosphorylates MAPK12 group (MAPK12, MAPK11, MAPK14, MAPK13).
* AXL binds ELMO1.
* ELMO1 binds DOCK1.
* TYRO3 binds ELMO1.
* PROS1 binds MERTK and TYRO3.
* ADGRB1 binds ELMO1.
* TIMD4 group activates RAC1/122448567 [RAC1].
* AGER binds RAC1/122448567 [RAC1].
* STAB1/STAB2 binds GULP1.
* GULP1 activates RAC1/122448567 [RAC1].
* ATP8A1 group binds CDC50A/CDC50B/122428697 [TMEM30].
* ATP8A1 group changes state to Phosphatidylserine.
* ATP binds P2RY2/P2RY6/P2RY12.
* UTP binds P2RY2/P2RY6/P2RY12.
* Sphingosine 1-phosphate binds S1PR1.
* S1PR1 activates NFATC2 group (NFATC2, NFATC1, NFATC3, NFATC4).
* NFATC2 group induces expression of HIF1A/ARNT.
* HIF1A/ARNT induces expression of EPO.
* EPO binds EPOR.
* EPOR activates JAK2.
* JAK2 phosphorylates MAPK3/MAPK1/122447261 [ERK].
* MAPK3/MAPK1/122447261 [ERK] activates CEBPB.
* CEBPB induces expression of PPARG.
* PPARG binds RXRA.
* PPARG induces expression of MERTK, GAS6, MFGE8 and 122438252 [CD36]/122438253 [CD36]/122438254 [CD36].
* CX3CL1 binds CX3CR1.
* CX3CR1 indirectly induces expression of MERTK.
* THBS1 binds 122438252 [CD36]/122438253 [CD36]/122438254 [CD36].
* 122438252 [CD36]/122438253 [CD36]/122438254 [CD36] indirectly activates MAP2K1 group (MAP2K1, 122440231 [MAP2K2], 122440910 [MAP2K2], 122446062 [MAP2K2]).
* MAP2K1 group phosphorylates MAPK3/MAPK1/122447261 [ERK].
* ANO6 group (ANO6, ANO3, ANO4, ANO5, ANO9) changes state to Phosphatidylserine.
* CALR/122445490 [CALR] binds LRP1 and C1QA/C1QB/C1QC.
* C1QA/C1QB/C1QC binds LRP1 and SCARF1.
* LRP1 binds GULP1.
* SCARF1 binds GULP1.
* CD47 binds SIRPA/122448418 [SIRPA_B1_G]/122448423 [SIRPA_B1_G].
* SIRPA/122448418 [SIRPA_B1_G]/122448423 [SIRPA_B1_G] activates PTPN6, PTPN11/122452471 [PTPN11], 122420599 [SIGLEC10] and PECAM1.
* 122420599 [SIGLEC10] activates PTPN6 and PTPN11/122452471 [PTPN11].
* PECAM1 activates PTPN6.
* PECAM1 binds PECAM1.
* ADAM17/ADAM10/ADAM9 inhibits MERTK.
* MEGF10/MEGF11 binds C1QA/C1QB/C1QC and GULP1.
* RAB5A group (RAB5A, RAB5B, RAB5C, 122431844 [RAB5B]) binds TGFBRAP1 group (TGFBRAP1, VPS8, VPS11, VPS16, VPS18, VPS33A).
* S-Adenosyl-L-methionine activates DNMT3A/DNMT3B.
* DNMT3A/DNMT3B indirectly inhibits DUSP16 group (DUSP16, DUSP7, DUSP8, DUSP4, DUSP2, DUSP5).
* DUSP16 group inhibits MAPK3/MAPK1/122447261 [ERK].
* NAD+ activates SIRT1.
* SIRT1 activates PBX1.
* SLC66A1 changes state to L-Arginine.
* VPS11 group (VPS11, VPS16, VPS18, VPS33A, VPS39, VPS41) binds RAB7A/RAB7B/122453329 [RAB7B].
* LIPA activates NR1H3/NR1H2/122421612 [NR1H2] and PPARD/PPARG.
* NR1H3/NR1H2/122421612 [NR1H2] induces expression of 122446330 [ALOX15], ABCA1 and TGFB1.
* PLA2G15 activates PPARD/PPARG.

[Genes]
* 122420886: cytochrome b-c1 complex subunit Rieske [K00411; EC 7.1.1.8]
* 122446330: polyunsaturated fatty acid lipoxygenase ALOX15 [K00460; EC 1.13.11.33]
* ALOX5 (122446293): polyunsaturated fatty acid 5-lipoxygenase [K00461; EC 1.13.11.34]
* LIPA (122446176): lysosomal acid lipase/cholesteryl ester hydrolase isoform X1 [K01052; EC 3.1.1.13]
* CASP1 (122449949): caspase-1 isoform X1 [K01370; EC 3.4.22.36]
* 122432410: arginase-2 [K01476; EC 3.5.3.1]
* ARG1 (122433934): arginase-1 [K01476; EC 3.5.3.1]
* ARG2 (122443778): arginase-2, mitochondrial [K01476; EC 3.5.3.1]
* 122426776: antizyme inhibitor 2-like [K01581; EC 4.1.1.17]
* ODC1 (122442072): ornithine decarboxylase [K01581; EC 4.1.1.17]
* 122453347: ornithine decarboxylase [K01581; EC 4.1.1.17]
* CASP3 (122432443): caspase-3 isoform X1 [K02187; EC 3.4.22.56]
* PANX1 (122430903): pannexin 1 [K03443]
* PROS1 (122428789): protein S [K03908]
* C1QA (122426646): complement C1q subcomponent subunit A [K03986]
* C1QB (122426674): complement C1q subcomponent subunit B [K03987]
* C1QC (122426755): complement C1q subcomponent subunit C [K03988]
* CX3CR1 (122424494): CX3C chemokine receptor 1 [K04192]
* PTGER2 (122443032): prostaglandin E2 receptor EP2 subtype [K04259]
* PTGER4 (122454356): prostaglandin E receptor 4 [K04261]
* P2RY2 (122450088): P2Y purinoceptor 2 [K04269]
* P2RY6 (122450355): P2Y purinoceptor 6 [K04272]
* S1PR1 (122436626): sphingosine 1-phosphate receptor 1 [K04288]
* P2RY12 (122445037): P2Y purinoceptor 12 [K04298]
* MAP2K1 (122443062): dual specificity mitogen-activated protein kinase kinase 1 isoform X1 [K04368; EC 2.7.12.2]
* 122440231: dual specificity mitogen-activated protein kinase kinase 2-like [K04369; EC 2.7.12.2]
* 122440910: dual specificity mitogen-activated protein kinase kinase 2-like [K04369; EC 2.7.12.2]
* 122446062: LOW QUALITY PROTEIN: dual specificity mitogen-activated protein kinase kinase 2-like [K04369; EC 2.7.12.2]
* MAPK3 (122433033): mitogen-activated protein kinase 3 [K04371; EC 2.7.11.24]
* 122447261: mitogen-activated protein kinase 1-like [K04371; EC 2.7.11.24]
* MAPK1 (122455309): mitogen-activated protein kinase 1 [K04371; EC 2.7.11.24]
* RAC1 (122433321): ras-related C3 botulinum toxin substrate 1 isoform X1 [K04392]
* 122448567: ras-related C3 botulinum toxin substrate 1-like [K04392]
* CASP7 (122446263): caspase-7 isoform X1 [K04397; EC 3.4.22.60]
* CRK (122447839): adapter molecule crk isoform X1 [K04438]
* CRKL (122455174): crk-like protein [K04438]
* MAPK12 (122423529): mitogen-activated protein kinase 12 [K04441; EC 2.7.11.24]
* MAPK11 (122423531): mitogen-activated protein kinase 11 [K04441; EC 2.7.11.24]
* MAPK14 (122429123): mitogen-activated protein kinase 14 isoform X1 [K04441; EC 2.7.11.24]
* MAPK13 (122429963): mitogen-activated protein kinase 13 [K04441; EC 2.7.11.24]
* NFATC1 (122425388): nuclear factor of activated T-cells, cytoplasmic 1 isoform X1 [K04446]
* JAK2 (122452858): tyrosine-protein kinase JAK2 isoform X1 [K04447; EC 2.7.10.2]
* DUSP16 (122424072): dual specificity protein phosphatase 16 [K04459; EC 3.1.3.16, 3.1.3.48]
* DUSP7 (122424283): dual specificity protein phosphatase 7 [K04459; EC 3.1.3.16, 3.1.3.48]
* DUSP8 (122430838): dual specificity protein phosphatase 8 isoform X1 [K04459; EC 3.1.3.16, 3.1.3.48]
* DUSP4 (122432459): dual specificity protein phosphatase 4 [K04459; EC 3.1.3.16, 3.1.3.48]
* DUSP2 (122441358): dual specificity protein phosphatase 2 [K04459; EC 3.1.3.16, 3.1.3.48]
* DUSP5 (122446496): dual specificity protein phosphatase 5 [K04459; EC 3.1.3.16, 3.1.3.48]
* PPARD (122429368): peroxisome proliferator-activated receptor delta isoform X1 [K04504]
* CAMK2D (122422042): calcium/calmodulin-dependent protein kinase type II subunit delta isoform X1 [K04515; EC 2.7.11.17]
* CAMK2B (122438529): calcium/calmodulin-dependent protein kinase type II subunit beta isoform X1 [K04515; EC 2.7.11.17]
* CAMK2A (122439705): calcium/calmodulin-dependent protein kinase type II subunit alpha isoform X1 [K04515; EC 2.7.11.17]
* CAMK2G (122446388): calcium/calmodulin-dependent protein kinase type II subunit gamma isoform X1 [K04515; EC 2.7.11.17]
* LRP1 (122427232): prolow-density lipoprotein receptor-related protein 1 isoform X1 [K04550]
* ADGRB1 (122451273): adhesion G protein-coupled receptor B1 isoform X1 [K04596]
* SPHK2 (122420263): sphingosine kinase 2 isoform X1 [K04718; EC 2.7.1.91]
* SPHK1 (122437088): sphingosine kinase 1 isoform X1 [K04718; EC 2.7.1.91]
* EPOR (122439299): erythropoietin receptor [K05079]
* AXL (122420794): tyrosine-protein kinase receptor UFO isoform X1 [K05115; EC 2.7.10.1]
* TYRO3 (122443424): tyrosine-protein kinase receptor TYRO3 isoform X1 [K05116; EC 2.7.10.1]
* MERTK (122441325): tyrosine-protein kinase Mer [K05117; EC 2.7.10.1]
* EPO (122433436): erythropoietin [K05437]
* GAS6 (122447191): growth arrest-specific 6 [K05464]
* CX3CL1 (122421062): fractalkine isoform X1 [K05508]
* ABCA1 (122431656): phospholipid-transporting ATPase ABCA1 isoform X1 [K05641]
* PTPN6 (122423792): tyrosine-protein phosphatase non-receptor type 6 isoform X1 [K05697; EC 3.1.3.48]
* PTK2 (122451056): focal adhesion kinase 1 isoform X1 [K05725; EC 2.7.10.2]
* BCAR1 (122421110): breast cancer anti-estrogen resistance protein 1 isoform X1 [K05726]
* ATP2A2 (122423683): sarcoplasmic/endoplasmic reticulum calcium ATPase 2 isoform X1 [K05853; EC 7.2.2.10]
* ATP2A1 (122433616): sarcoplasmic/endoplasmic reticulum calcium ATPase 1 [K05853; EC 7.2.2.10]
* ATP2A3 (122447200): sarcoplasmic/endoplasmic reticulum calcium ATPase 3 isoform X1 [K05853; EC 7.2.2.10]
* CREB1 (122426833): cyclic AMP-responsive element-binding protein 1 isoform X1 [K05870]
* ADAM17 (122442085): disintegrin and metalloproteinase domain-containing protein 17 isoform X1 [K06059; EC 3.4.24.86]
* PLA2G15 (122420855): phospholipase A2 group XV isoform X1 [K06129; EC 3.1.1.5]
* 122438252: platelet glycoprotein 4 [K06259]
* 122438253: platelet glycoprotein 4-like [K06259]
* 122438254: LOW QUALITY PROTEIN: platelet glycoprotein 4-like [K06259]
* CD47 (122428611): leukocyte surface antigen CD47 isoform X1 [K06266]
* PECAM1 (122439493): platelet endothelial cell adhesion molecule isoform X1 [K06471]
* ITGAV (122453909): integrin alpha-V isoform X1 [K06487]
* ITGB3 (122439965): integrin beta-3 [K06493]
* 122448418: tyrosine-protein phosphatase non-receptor type substrate 1-like isoform X1 [K06551]
* SIRPA (122448419): tyrosine-protein phosphatase non-receptor type substrate 1 isoform X1 [K06551]
* 122448423: tyrosine-protein phosphatase non-receptor type substrate 1-like [K06551]
* ITGB5 (122444653): integrin beta-5 isoform X1 [K06588]
* ADAM10 (122443550): disintegrin and metalloproteinase domain-containing protein 10 [K06704; EC 3.4.24.81]
* 122420599: sialic acid binding Ig-like lectin 10 [K06749]
* ADAM9 (122432312): disintegrin and metalloproteinase domain-containing protein 9 [K06834; EC 3.4.24.-]
* PTPN11 (122422795): tyrosine-protein phosphatase non-receptor type 11 isoform X1 [K07293; EC 3.1.3.48]
* 122452471: tyrosine-protein phosphatase non-receptor type 11-like isoform X1 [K07293; EC 3.1.3.48]
* SLC2A1 (122437114): solute carrier family 2, facilitated glucose transporter member 1 [K07299]
* RAB14 (122431649): Ras-related protein Rab-14 [K07881]
* RAB5A (122445528): ras-related protein Rab-5A [K07887]
* RAB5B (122427055): ras-related protein Rab-5B [K07888]
* 122431844: ras-related protein Rab-5B-like [K07888]
* RAB5C (122441670): ras-related protein Rab-5C [K07889]
* RAB7A (122424281): ras-related protein Rab-7a [K07897; EC 3.6.5.2]
* RAB7B (122452325): ras-related protein Rab-7b [K07898]
* 122453329: ras-related protein Rab-7b-like [K07898]
* RAB17 (122437297): Ras-related protein Rab-17 [K07909]
* CALR (122440517): calreticulin [K08057]
* 122445490: calreticulin-like [K08057]
* SLC16A1 (122436420): MFS transporter, MCT family, solute carrier family 16 (monocarboxylic acid transporters), member 1 [K08179]
* 122436432: MFS transporter, MCT family, solute carrier family 16 (monocarboxylic acid transporters), member 1 [K08179]
* HIF1A (122443726): hypoxia-inducible factor 1-alpha [K08268]
* GPR132 (122419653): G protein-coupled receptor 132 [K08426]
* RXRA (122442371): retinoic acid receptor RXR-alpha isoform X1 [K08524]
* PPARG (122424564): peroxisome proliferator-activated receptor gamma isoform X1 [K08530]
* NR1H2 (122421026): liver X receptor beta [K08535]
* 122421612: liver X receptor beta [K08535]
* NR1H3 (122450467): liver X receptor alpha [K08536]
* CPT1A (122431000): carnitine O-palmitoyltransferase 1, liver isoform [K08765; EC 2.3.1.21]
* ARNT (122434357): aryl hydrocarbon receptor nuclear translocator isoform X1 [K09097]
* PBX1 (122429894): pre-B-cell leukemia transcription factor 1 isoform X1 [K09355]
* CEBPB (122448595): CCAAT/enhancer-binding protein beta [K10048]
* CH25H (122446177): cholesterol 25-hydroxylase [K10223; EC 1.14.99.38]
* SIRT1 (122446493): NAD-dependent protein deacetylase sirtuin-1 isoform X1 [K11411; EC 2.3.1.286]
* PTGS2 (122452326): prostaglandin G/H synthase 2 [K11987; EC 1.14.99.1]
* ELMO1 (122438380): engulfment and cell motility protein 1 isoform X1 [K12366]
* SGK1 (122434060): serine/threonine-protein kinase Sgk1 isoform X1 [K13302; EC 2.7.11.1]
* TGFB1 (122420314): transforming growth factor beta-1 proprotein [K13375]
* DOCK1 (122445819): dedicator of cytokinesis protein 1 isoform X1 [K13708]
* ATP8A1 (122422145): phospholipid-transporting ATPase IA isoform X1 [K14802; EC 7.6.2.1]
* 122447296: phospholipid-transporting ATPase IB-like [K14802; EC 7.6.2.1]
* ATP8A2 (122447466): phospholipid-transporting ATPase IB [K14802; EC 7.6.2.1]
* PLA2G6 (122423634): 85/88 kDa calcium-independent phospholipase A2 isoform X1 [K16343; EC 3.1.1.4]
* THBS1 (122443364): thrombospondin-1 isoform X1 [K16857]
* MFGE8 (122455086): lactadherin [K17253]
* NFATC2 (122448615): nuclear factor of activated T-cells, cytoplasmic 2 isoform X1 [K17332]
* NFATC3 (122420851): nuclear factor of activated T-cells, cytoplasmic 3 isoform X1 [K17333]
* NFATC4 (122443145): nuclear factor of activated T-cells, cytoplasmic 4 [K17334]
* DNMT3A (122441989): DNA (cytosine-5)-methyltransferase 3A isoform X1 [K17398; EC 2.1.1.37]
* DNMT3B (122448100): DNA (cytosine-5)-methyltransferase 3B isoform X1 [K17398; EC 2.1.1.37]
* STAB2 (122423331): stabilin-2 [K19013]
* STAB1 (122424566): stabilin-1 [K19020]
* ANO5 (122430648): anoctamin-5 [K19480]
* ANO3 (122450194): anoctamin-3 [K19498]
* ANO4 (122423861): anoctamin-4 [K19499]
* ANO6 (122427432): anoctamin-6 [K19500]
* ANO9 (122430577): anoctamin-9 [K19503]
* CPT1B (122423458): carnitine O-palmitoyltransferase 1, muscle isoform [K19523; EC 2.3.1.21]
* CPT1C (122421151): carnitine O-palmitoyltransferase 1, brain isoform isoform X1 [K19524; EC 2.3.1.21]
* AGER (122429906): advanced glycosylation end product-specific receptor isoform X1 [K19722]
* TGFBRAP1 (122441455): vacuolar protein sorting-associated protein 3 [K20177]
* VPS8 (122444842): vacuolar protein sorting-associated protein 8 [K20178]
* VPS11 (122449614): vacuolar protein sorting-associated protein 11 homolog [K20179]
* VPS16 (122448360): vacuolar protein sorting-associated protein 16 homolog [K20180]
* VPS18 (122443410): vacuolar protein sorting-associated protein 18 homolog [K20181]
* VPS33A (122423998): vacuolar protein sorting-associated protein 33A [K20182]
* VPS39 (122443436): vam6/Vps39-like protein [K20183]
* VPS41 (122438560): vacuolar protein sorting-associated protein 41 homolog isoform X1 [K20184]
* 122439381: hepatitis A virus cellular receptor 1-like [K20413]
* 122439640: hepatitis A virus cellular receptor 1-like [K20413]
* 122439642: hepatitis A virus cellular receptor 1-like [K20413]
* 122440817: hepatitis A virus cellular receptor 1-like [K20413]
* 122440818: hepatitis A virus cellular receptor 1-like [K20413]
* 122439637: hepatitis A virus cellular receptor 2-like isoform X1 [K20414]
* GULP1 (122453985): PTB domain-containing engulfment adapter protein 1 [K23285]
* SLC66A1 (122426638): solute carrier family 66 (lysosomal lysine-arginine transporter), member 1 [K23678]
* MEGF10 (122440113): multiple epidermal growth factor-like domains protein 10/11 [K24068]
* MEGF11 (122443054): multiple epidermal growth factor-like domains protein 10/11 [K24068]
* SCARF1 (122447731): scavenger receptor class F member 1 [K24318]
* XKR7 (122448823): XK-related protein 4/6/7 [K26811]
* XKR4 (122451397): XK-related protein 4/6/7 [K26811]
* XKR6 (122452983): XK-related protein 4/6/7 [K26811]
* XKR8 (122426082): XK-related protein 8 [K26813]
* XKR9 (122451343): XK-related protein 9 [K26814]
* ATP11C (122434765): phospholipid-transporting ATPase IG [K26934; EC 7.6.2.1]
* ATP11B (122444888): phospholipid-transporting ATPase IF isoform X1 [K26934; EC 7.6.2.1]
* ATP11A (122447138): phospholipid-transporting ATPase IH isoform X1 [K26934; EC 7.6.2.1]
* CDC50A (122422582): cell cycle control protein 50 [K26935]
* 122428697: cell cycle control protein 50 [K26935]
* CDC50B (122443724): cell cycle control protein 50 [K26935]
* TIMD4 (122439644): T-cell immunoglobulin and mucin domain-containing protein 4 [K26936]
